Organism: Petunia axillaris
Source: MapMan bin assignment (PLAZA 5.0)

Genes assigned to this bin (2):
- Peaxi162Scf00699g00210
- Peaxi162Scf00247g00049

MapMan bin: Cell cycle organisation > cell cycle control > cyclin-dependent regulation > cyclin-dependent protein kinase complex > catalytic component CDKA
Identifier: 13.1.1.2.1
Parent bin: Cell cycle organisation > cell cycle control > cyclin-dependent regulation > cyclin-dependent protein kinase complex
